Regulon: MDP0000287350 targets (part 2 of 6)
Species: Malus domestica
Database: PlantRegMap
Method: promoter scan with the factor's binding motif, no further support

Genes with the motif in their promoter, continued:
MDP0000166889, MDP0000166913, MDP0000166993, MDP0000166999, MDP0000167016, MDP0000167161, MDP0000167175, MDP0000167216, MDP0000167228, MDP0000167257, MDP0000167267, MDP0000167281, MDP0000167286, MDP0000167288, MDP0000167299, MDP0000167308, MDP0000167309, MDP0000167324, MDP0000167338, MDP0000167354, MDP0000167358, MDP0000167378, MDP0000167387, MDP0000167389, MDP0000167396,
MDP0000167445, MDP0000167510, MDP0000167570, MDP0000167597, MDP0000167710, MDP0000167791, MDP0000167829, MDP0000167845, MDP0000167888, MDP0000167937, MDP0000167955, MDP0000167979, MDP0000168054, MDP0000168076, MDP0000168101, MDP0000168167, MDP0000168178, MDP0000168203, MDP0000168238, MDP0000168289, MDP0000168307, MDP0000168386, MDP0000168402, MDP0000168442, MDP0000168545,
MDP0000168547, MDP0000168556, MDP0000168574, MDP0000168631, MDP0000168650, MDP0000168652, MDP0000168654, MDP0000168658, MDP0000168773, MDP0000168835, MDP0000168839, MDP0000168857, MDP0000168897, MDP0000168904, MDP0000168913, MDP0000168968, MDP0000168989, MDP0000169017, MDP0000169044, MDP0000169059, MDP0000169065, MDP0000169113, MDP0000169210, MDP0000169216, MDP0000169338,
MDP0000169405, MDP0000169407, MDP0000169436, MDP0000169446, MDP0000169463, MDP0000169485, MDP0000169599, MDP0000169669, MDP0000169677, MDP0000169680, MDP0000169700, MDP0000169714, MDP0000169745, MDP0000169750, MDP0000169761, MDP0000169812, MDP0000169820, MDP0000169888, MDP0000169913, MDP0000169915, MDP0000169926, MDP0000169935, MDP0000169985, MDP0000169992, MDP0000170167,
MDP0000170189, MDP0000170224, MDP0000170246, MDP0000170285, MDP0000170286, MDP0000170290, MDP0000170301, MDP0000170317, MDP0000170360, MDP0000170374, MDP0000170457, MDP0000170514, MDP0000170524, MDP0000170568, MDP0000170589, MDP0000170632, MDP0000170673, MDP0000170853, MDP0000170857, MDP0000170858, MDP0000170940, MDP0000171027, MDP0000171040, MDP0000171087, MDP0000171200,
MDP0000171206, MDP0000171230, MDP0000171235, MDP0000171255, MDP0000171268, MDP0000171283, MDP0000171380, MDP0000171423, MDP0000171440, MDP0000171451, MDP0000171453, MDP0000171509, MDP0000171532, MDP0000171553, MDP0000171628, MDP0000171645, MDP0000171683, MDP0000171686, MDP0000171689, MDP0000171695, MDP0000171719, MDP0000171724, MDP0000171730, MDP0000171733, MDP0000171746,
MDP0000171770, MDP0000171847, MDP0000171850, MDP0000171866, MDP0000171922, MDP0000171955, MDP0000171996, MDP0000172014, MDP0000172030, MDP0000172052, MDP0000172082, MDP0000172095, MDP0000172158, MDP0000172162, MDP0000172225, MDP0000172297, MDP0000172342, MDP0000172376, MDP0000172380, MDP0000172418, MDP0000172436, MDP0000172441, MDP0000172451, MDP0000172456, MDP0000172471,
MDP0000172476, MDP0000172510, MDP0000172538, MDP0000172556, MDP0000172607, MDP0000172694, MDP0000172798, MDP0000172801, MDP0000172803, MDP0000172814, MDP0000172837, MDP0000172855, MDP0000172862, MDP0000172863, MDP0000172879, MDP0000172893, MDP0000172918, MDP0000172943, MDP0000172961, MDP0000172987, MDP0000173059, MDP0000173095, MDP0000173149, MDP0000173375, MDP0000173380,
MDP0000173395, MDP0000173406, MDP0000173425, MDP0000173434, MDP0000173477, MDP0000173505, MDP0000173566, MDP0000173679, MDP0000173686, MDP0000173749, MDP0000173769, MDP0000173816, MDP0000173822, MDP0000173856, MDP0000173897, MDP0000173924, MDP0000173931, MDP0000174018, MDP0000174069, MDP0000174114, MDP0000174182, MDP0000174216, MDP0000174282, MDP0000174316, MDP0000174334,
MDP0000174338, MDP0000174368, MDP0000174419, MDP0000174437, MDP0000174515, MDP0000174581, MDP0000174607, MDP0000174644, MDP0000174671, MDP0000174739, MDP0000174748, MDP0000174803, MDP0000174818, MDP0000174822, MDP0000174843, MDP0000174854, MDP0000174896, MDP0000174912, MDP0000174930, MDP0000174946, MDP0000174949, MDP0000174961, MDP0000174964, MDP0000174981, MDP0000175028,
MDP0000175055, MDP0000175066, MDP0000175120, MDP0000175138, MDP0000175148, MDP0000175169, MDP0000175177, MDP0000175200, MDP0000175225, MDP0000175244, MDP0000175245, MDP0000175305, MDP0000175335, MDP0000175345, MDP0000175352, MDP0000175375, MDP0000175377, MDP0000175433, MDP0000175555, MDP0000175581, MDP0000175636, MDP0000175650, MDP0000175703, MDP0000175772, MDP0000175827,
MDP0000175835, MDP0000175861, MDP0000175875, MDP0000175904, MDP0000175918, MDP0000175934, MDP0000175994, MDP0000176019, MDP0000176034, MDP0000176042, MDP0000176045, MDP0000176096, MDP0000176124, MDP0000176217, MDP0000176224, MDP0000176227, MDP0000176263, MDP0000176409, MDP0000176412, MDP0000176441, MDP0000176510, MDP0000176530, MDP0000176574, MDP0000176668, MDP0000176753,
MDP0000176755, MDP0000176782, MDP0000176798, MDP0000176820, MDP0000176853, MDP0000176867, MDP0000176892, MDP0000176927, MDP0000176958, MDP0000176965, MDP0000176974, MDP0000176975, MDP0000177032, MDP0000177041, MDP0000177048, MDP0000177127, MDP0000177183, MDP0000177185, MDP0000177217, MDP0000177235, MDP0000177330, MDP0000177425, MDP0000177436, MDP0000177441, MDP0000177466,
MDP0000177505, MDP0000177568, MDP0000177622, MDP0000177665, MDP0000177717, MDP0000177778, MDP0000177875, MDP0000177956, MDP0000178035, MDP0000178042, MDP0000178079, MDP0000178115, MDP0000178196, MDP0000178235, MDP0000178249, MDP0000178270, MDP0000178307, MDP0000178319, MDP0000178426, MDP0000178438, MDP0000178499, MDP0000178506, MDP0000178512, MDP0000178524, MDP0000178527,
MDP0000178575, MDP0000178586, MDP0000178641, MDP0000178660, MDP0000178668, MDP0000178717, MDP0000178768, MDP0000178806, MDP0000178814, MDP0000178821, MDP0000178921, MDP0000178931, MDP0000179074, MDP0000179082, MDP0000179145, MDP0000179232, MDP0000179236, MDP0000179251, MDP0000179306, MDP0000179365, MDP0000179406, MDP0000179423, MDP0000179437, MDP0000179479, MDP0000179519,
MDP0000179520, MDP0000179536, MDP0000179589, MDP0000179649, MDP0000179650, MDP0000179656, MDP0000179719, MDP0000179728, MDP0000179760, MDP0000179769, MDP0000179793, MDP0000179835, MDP0000179859, MDP0000179880, MDP0000179890, MDP0000179937, MDP0000179980, MDP0000179984, MDP0000180012, MDP0000180039, MDP0000180179, MDP0000180284, MDP0000180310, MDP0000180338, MDP0000180343,
MDP0000180379, MDP0000180382, MDP0000180388, MDP0000180401, MDP0000180405, MDP0000180409, MDP0000180410, MDP0000180509, MDP0000180538, MDP0000180578, MDP0000180633, MDP0000180676, MDP0000180730, MDP0000180745, MDP0000180764, MDP0000180837, MDP0000180868, MDP0000180879, MDP0000180920, MDP0000180936, MDP0000180995, MDP0000181072, MDP0000181143, MDP0000181150, MDP0000181178,
MDP0000181185, MDP0000181206, MDP0000181255, MDP0000181324, MDP0000181342, MDP0000181362, MDP0000181401, MDP0000181421, MDP0000181464, MDP0000181485, MDP0000181524, MDP0000181535, MDP0000181628, MDP0000181722, MDP0000181736, MDP0000181746, MDP0000181762, MDP0000181794, MDP0000181802, MDP0000181826, MDP0000181868, MDP0000181883, MDP0000181929, MDP0000181940, MDP0000182015,
MDP0000182020, MDP0000182032, MDP0000182036, MDP0000182058, MDP0000182066, MDP0000182100, MDP0000182155, MDP0000182164, MDP0000182230, MDP0000182231, MDP0000182262, MDP0000182297, MDP0000182403, MDP0000182417, MDP0000182418, MDP0000182445, MDP0000182472, MDP0000182482, MDP0000182487, MDP0000182497, MDP0000182546, MDP0000182641, MDP0000182695, MDP0000182740, MDP0000182742,
MDP0000182749, MDP0000182763, MDP0000182859, MDP0000182885, MDP0000182939, MDP0000182948, MDP0000183046, MDP0000183099, MDP0000183100, MDP0000183110, MDP0000183112, MDP0000183187, MDP0000183227, MDP0000183257, MDP0000183286, MDP0000183290, MDP0000183326, MDP0000183375, MDP0000183470, MDP0000183490, MDP0000183506, MDP0000183540, MDP0000183588, MDP0000183627, MDP0000183688,
MDP0000183700, MDP0000183717, MDP0000183718, MDP0000183803, MDP0000183814, MDP0000183836, MDP0000183933, MDP0000183958, MDP0000183960, MDP0000184002, MDP0000184039, MDP0000184044, MDP0000184045, MDP0000184048, MDP0000184106, MDP0000184132, MDP0000184140, MDP0000184143, MDP0000184234, MDP0000184246, MDP0000184285, MDP0000184292, MDP0000184300, MDP0000184387, MDP0000184407,
MDP0000184420, MDP0000184459, MDP0000184480, MDP0000184525, MDP0000184567, MDP0000184606, MDP0000184610, MDP0000184651, MDP0000184668, MDP0000184743, MDP0000184783, MDP0000184792, MDP0000184848, MDP0000184872, MDP0000184929, MDP0000184957, MDP0000184960, MDP0000184962, MDP0000184970, MDP0000185173, MDP0000185216, MDP0000185222, MDP0000185253, MDP0000185254, MDP0000185304,
MDP0000185350, MDP0000185368, MDP0000185424, MDP0000185455, MDP0000185501, MDP0000185565, MDP0000185591, MDP0000185594, MDP0000185595, MDP0000185661, MDP0000185713, MDP0000185766, MDP0000185794, MDP0000185796, MDP0000185817, MDP0000185820, MDP0000185841, MDP0000185846, MDP0000185881, MDP0000185886, MDP0000185915, MDP0000185979, MDP0000186009, MDP0000186016, MDP0000186074,
MDP0000186091, MDP0000186131, MDP0000186135, MDP0000186193, MDP0000186226, MDP0000186231, MDP0000186303, MDP0000186360, MDP0000186363, MDP0000186366, MDP0000186381, MDP0000186399, MDP0000186456, MDP0000186494, MDP0000186497, MDP0000186511, MDP0000186517, MDP0000186531, MDP0000186541, MDP0000186547, MDP0000186548, MDP0000186552, MDP0000186553, MDP0000186555, MDP0000186556,
MDP0000186557, MDP0000186560, MDP0000186576, MDP0000186579, MDP0000186584, MDP0000186602, MDP0000186627, MDP0000186633, MDP0000186646, MDP0000186655, MDP0000186694, MDP0000186701, MDP0000186765, MDP0000186775, MDP0000186783, MDP0000186796, MDP0000186815, MDP0000186860, MDP0000186872, MDP0000186964, MDP0000186967, MDP0000187088, MDP0000187139, MDP0000187150, MDP0000187268,
MDP0000187272, MDP0000187287, MDP0000187308, MDP0000187320, MDP0000187334, MDP0000187385, MDP0000187392, MDP0000187429, MDP0000187454, MDP0000187493, MDP0000187495, MDP0000187584, MDP0000187617, MDP0000187636, MDP0000187637, MDP0000187655, MDP0000187670, MDP0000187687, MDP0000187697, MDP0000187717, MDP0000187805, MDP0000187830, MDP0000187917, MDP0000187921, MDP0000187924,
MDP0000187988, MDP0000188003, MDP0000188077, MDP0000188101, MDP0000188113, MDP0000188137, MDP0000188138, MDP0000188216, MDP0000188253, MDP0000188258, MDP0000188276, MDP0000188310, MDP0000188353, MDP0000188529, MDP0000188531, MDP0000188562, MDP0000188581, MDP0000188585, MDP0000188613, MDP0000188628, MDP0000188633, MDP0000188637, MDP0000188674, MDP0000188711, MDP0000188767,
MDP0000188788, MDP0000188798, MDP0000188803, MDP0000188868, MDP0000188873, MDP0000188919, MDP0000188935, MDP0000188942, MDP0000188945, MDP0000188976, MDP0000189022, MDP0000189036, MDP0000189196, MDP0000189244, MDP0000189301, MDP0000189328, MDP0000189331, MDP0000189355, MDP0000189368, MDP0000189372, MDP0000189373, MDP0000189384, MDP0000189425, MDP0000189484, MDP0000189486,
MDP0000189545, MDP0000189624, MDP0000189628, MDP0000189635, MDP0000189681, MDP0000189718, MDP0000189736, MDP0000189746, MDP0000189828, MDP0000189868, MDP0000189941, MDP0000189952, MDP0000189979, MDP0000190005, MDP0000190016, MDP0000190030, MDP0000190060, MDP0000190066, MDP0000190067, MDP0000190112, MDP0000190132, MDP0000190175, MDP0000190181, MDP0000190208, MDP0000190237,
MDP0000190280, MDP0000190284, MDP0000190310, MDP0000190316, MDP0000190363, MDP0000190369, MDP0000190403, MDP0000190405, MDP0000190438, MDP0000190460, MDP0000190470, MDP0000190484, MDP0000190508, MDP0000190521, MDP0000190524, MDP0000190525, MDP0000190549, MDP0000190553, MDP0000190580, MDP0000190591, MDP0000190605, MDP0000190646, MDP0000190678, MDP0000190839, MDP0000190871,
MDP0000191009, MDP0000191017, MDP0000191231, MDP0000191282, MDP0000191287, MDP0000191299, MDP0000191379, MDP0000191432, MDP0000191452, MDP0000191466, MDP0000191492, MDP0000191541, MDP0000191557, MDP0000191559, MDP0000191580, MDP0000191584, MDP0000191599, MDP0000191609, MDP0000191663, MDP0000191667, MDP0000191698, MDP0000191710, MDP0000191727, MDP0000191786, MDP0000191788,
MDP0000191798, MDP0000191837, MDP0000191851, MDP0000191853, MDP0000191866, MDP0000191887, MDP0000191926, MDP0000191969, MDP0000191994, MDP0000192000, MDP0000192041, MDP0000192092, MDP0000192101, MDP0000192108, MDP0000192109, MDP0000192231, MDP0000192279, MDP0000192306, MDP0000192387, MDP0000192432, MDP0000192468, MDP0000192492, MDP0000192506, MDP0000192559, MDP0000192591,
MDP0000192603, MDP0000192617, MDP0000192638, MDP0000192671, MDP0000192747, MDP0000192776, MDP0000192796, MDP0000192797, MDP0000192825, MDP0000192830, MDP0000192850, MDP0000192867, MDP0000192868, MDP0000192877, MDP0000192956, MDP0000192967, MDP0000192979, MDP0000193004, MDP0000193044, MDP0000193127, MDP0000193144, MDP0000193151, MDP0000193189, MDP0000193201, MDP0000193241,
MDP0000193278, MDP0000193300, MDP0000193309, MDP0000193371, MDP0000193393, MDP0000193465, MDP0000193481, MDP0000193489, MDP0000193542, MDP0000193605, MDP0000193639, MDP0000193642, MDP0000193649, MDP0000193655, MDP0000193662, MDP0000193696, MDP0000193704, MDP0000193748, MDP0000193780, MDP0000193810, MDP0000193819, MDP0000193828, MDP0000193905, MDP0000193908, MDP0000193927,
MDP0000193947, MDP0000193985, MDP0000193989, MDP0000194053, MDP0000194077, MDP0000194096, MDP0000194111, MDP0000194146, MDP0000194265, MDP0000194268, MDP0000194296, MDP0000194463, MDP0000194473, MDP0000194490, MDP0000194507, MDP0000194538, MDP0000194613, MDP0000194672, MDP0000194700, MDP0000194793, MDP0000194814, MDP0000194844, MDP0000194880, MDP0000194908, MDP0000194930,
MDP0000194949, MDP0000194989, MDP0000195008, MDP0000195009, MDP0000195013, MDP0000195030, MDP0000195053, MDP0000195076, MDP0000195095, MDP0000195148, MDP0000195151, MDP0000195204, MDP0000195207, MDP0000195225, MDP0000195251, MDP0000195381, MDP0000195460, MDP0000195502, MDP0000195554, MDP0000195573, MDP0000195583, MDP0000195636, MDP0000195705, MDP0000195713, MDP0000195716,
MDP0000195743, MDP0000195757, MDP0000195781, MDP0000195850, MDP0000195864, MDP0000195929, MDP0000195940, MDP0000195974, MDP0000195980, MDP0000195990, MDP0000195997, MDP0000196011, MDP0000196064, MDP0000196107, MDP0000196113, MDP0000196125, MDP0000196257, MDP0000196287, MDP0000196299, MDP0000196313, MDP0000196339, MDP0000196361, MDP0000196372, MDP0000196402, MDP0000196406,
MDP0000196408, MDP0000196425, MDP0000196430, MDP0000196435, MDP0000196436, MDP0000196450, MDP0000196474, MDP0000196491, MDP0000196515, MDP0000196545, MDP0000196554, MDP0000196555, MDP0000196573, MDP0000196632, MDP0000196647, MDP0000196686, MDP0000196767, MDP0000196816, MDP0000197003, MDP0000197021, MDP0000197117, MDP0000197306, MDP0000197330, MDP0000197361, MDP0000197386,
MDP0000197398, MDP0000197456, MDP0000197472, MDP0000197483, MDP0000197497, MDP0000197509, MDP0000197511, MDP0000197531, MDP0000197581, MDP0000197624, MDP0000197702, MDP0000197812, MDP0000197818, MDP0000197825, MDP0000197833, MDP0000197869, MDP0000197886, MDP0000197918, MDP0000197939, MDP0000197971, MDP0000197981, MDP0000198012, MDP0000198047, MDP0000198064, MDP0000198065,
MDP0000198074, MDP0000198078, MDP0000198103, MDP0000198111, MDP0000198120, MDP0000198126, MDP0000198152, MDP0000198161, MDP0000198183, MDP0000198193, MDP0000198196, MDP0000198209, MDP0000198243, MDP0000198340, MDP0000198482, MDP0000198590, MDP0000198596, MDP0000198602, MDP0000198613, MDP0000198698, MDP0000198699, MDP0000198736, MDP0000198741, MDP0000198797, MDP0000198805,
MDP0000199002, MDP0000199004, MDP0000199036, MDP0000199086, MDP0000199093, MDP0000199110, MDP0000199145, MDP0000199202, MDP0000199234, MDP0000199262, MDP0000199269, MDP0000199325, MDP0000199327, MDP0000199331, MDP0000199385, MDP0000199524, MDP0000199531, MDP0000199561, MDP0000199630, MDP0000199652, MDP0000199671, MDP0000199795, MDP0000199849, MDP0000199896, MDP0000199921,
MDP0000199927, MDP0000199983, MDP0000199989, MDP0000200089, MDP0000200098, MDP0000200104, MDP0000200105, MDP0000200122, MDP0000200132, MDP0000200184, MDP0000200219, MDP0000200224, MDP0000200231, MDP0000200232, MDP0000200253, MDP0000200254, MDP0000200319, MDP0000200340, MDP0000200358, MDP0000200366, MDP0000200376, MDP0000200378, MDP0000200406, MDP0000200425, MDP0000200482,
MDP0000200497, MDP0000200608, MDP0000200649, MDP0000200682, MDP0000200696, MDP0000200718, MDP0000200771, MDP0000200780, MDP0000200799, MDP0000200810, MDP0000200820, MDP0000200833, MDP0000200853, MDP0000200882, MDP0000200884, MDP0000200945, MDP0000200953, MDP0000200985, MDP0000201006, MDP0000201016, MDP0000201056, MDP0000201059, MDP0000201074, MDP0000201082, MDP0000201095,
MDP0000201103, MDP0000201154, MDP0000201205, MDP0000201288, MDP0000201326, MDP0000201342, MDP0000201420, MDP0000201427, MDP0000201428, MDP0000201460, MDP0000201487, MDP0000201502, MDP0000201554, MDP0000201632, MDP0000201642, MDP0000201644, MDP0000201655, MDP0000201702, MDP0000201703, MDP0000201745, MDP0000201766, MDP0000201822, MDP0000201850, MDP0000201853, MDP0000201866,
MDP0000201872, MDP0000201958, MDP0000201988, MDP0000202050, MDP0000202103, MDP0000202119, MDP0000202123, MDP0000202155, MDP0000202242, MDP0000202256, MDP0000202258, MDP0000202282, MDP0000202291, MDP0000202358, MDP0000202465, MDP0000202473, MDP0000202503, MDP0000202650, MDP0000202656, MDP0000202690, MDP0000202726, MDP0000202727, MDP0000202766, MDP0000202866, MDP0000202870,
MDP0000202957, MDP0000203088, MDP0000203112, MDP0000203157, MDP0000203178, MDP0000203199, MDP0000203241, MDP0000203256, MDP0000203274, MDP0000203275, MDP0000203303, MDP0000203385, MDP0000203391, MDP0000203626, MDP0000203683, MDP0000203688, MDP0000203716, MDP0000203723, MDP0000203733, MDP0000203740, MDP0000203779, MDP0000203781, MDP0000203818, MDP0000203838, MDP0000203867,
MDP0000203894, MDP0000203907, MDP0000203939, MDP0000203941, MDP0000203999, MDP0000204017, MDP0000204069, MDP0000204077, MDP0000204122, MDP0000204127, MDP0000204143, MDP0000204191, MDP0000204323, MDP0000204343, MDP0000204356, MDP0000204371, MDP0000204375, MDP0000204383, MDP0000204437, MDP0000204487, MDP0000204514, MDP0000204529, MDP0000204547, MDP0000204548, MDP0000204569,
MDP0000204573, MDP0000204575, MDP0000204610, MDP0000204623, MDP0000204639, MDP0000204706, MDP0000204804, MDP0000204875, MDP0000204896, MDP0000204914, MDP0000204929, MDP0000204933, MDP0000205001, MDP0000205026, MDP0000205080, MDP0000205101, MDP0000205111, MDP0000205113, MDP0000205158, MDP0000205176, MDP0000205256, MDP0000205305, MDP0000205322, MDP0000205433, MDP0000205497,
MDP0000205544, MDP0000205572, MDP0000205602, MDP0000205657, MDP0000205660, MDP0000205673, MDP0000205688, MDP0000205760, MDP0000205769, MDP0000205780, MDP0000205850, MDP0000205874, MDP0000205890, MDP0000205921, MDP0000205955, MDP0000205957, MDP0000206032, MDP0000206098, MDP0000206109, MDP0000206144, MDP0000206202, MDP0000206276, MDP0000206298, MDP0000206391, MDP0000206441,
MDP0000206454, MDP0000206529, MDP0000206538, MDP0000206605, MDP0000206646, MDP0000206669, MDP0000206692, MDP0000206763, MDP0000206784, MDP0000206858, MDP0000206889, MDP0000206910, MDP0000206954, MDP0000206961, MDP0000206990, MDP0000207130, MDP0000207137, MDP0000207160, MDP0000207167, MDP0000207225, MDP0000207294, MDP0000207301, MDP0000207309, MDP0000207352, MDP0000207423,
MDP0000207484, MDP0000207564, MDP0000207571, MDP0000207588, MDP0000207688, MDP0000207745, MDP0000207761, MDP0000207762, MDP0000207799, MDP0000207829, MDP0000207930, MDP0000207933, MDP0000207938, MDP0000208025, MDP0000208042, MDP0000208065, MDP0000208072, MDP0000208090, MDP0000208137, MDP0000208198, MDP0000208201, MDP0000208204, MDP0000208207, MDP0000208220, MDP0000208223,
MDP0000208242, MDP0000208275, MDP0000208334, MDP0000208374, MDP0000208403, MDP0000208404, MDP0000208437, MDP0000208487, MDP0000208491, MDP0000208514, MDP0000208585, MDP0000208604, MDP0000208611, MDP0000208628, MDP0000208667, MDP0000208718, MDP0000208821, MDP0000208843, MDP0000208874, MDP0000208913, MDP0000209004, MDP0000209022, MDP0000209079, MDP0000209144, MDP0000209276,
MDP0000209385, MDP0000209431, MDP0000209470, MDP0000209490, MDP0000209577, MDP0000209598, MDP0000209633, MDP0000209662, MDP0000209701, MDP0000209705, MDP0000209755, MDP0000209764, MDP0000209820, MDP0000209865, MDP0000209887, MDP0000209919, MDP0000209929, MDP0000209944, MDP0000209947, MDP0000209979, MDP0000210058, MDP0000210064, MDP0000210084, MDP0000210087, MDP0000210334,
MDP0000210353, MDP0000210355, MDP0000210372, MDP0000210400, MDP0000210431, MDP0000210488, MDP0000210492, MDP0000210494, MDP0000210504, MDP0000210557, MDP0000210616, MDP0000210716, MDP0000210720, MDP0000210785, MDP0000210840, MDP0000210846, MDP0000210865, MDP0000210893, MDP0000210920, MDP0000210968, MDP0000210995, MDP0000211002, MDP0000211019, MDP0000211023, MDP0000211088,
MDP0000211128, MDP0000211143, MDP0000211150, MDP0000211180, MDP0000211186, MDP0000211187, MDP0000211193, MDP0000211194, MDP0000211214, MDP0000211229, MDP0000211280, MDP0000211439, MDP0000211494, MDP0000211533, MDP0000211556, MDP0000211581, MDP0000211600, MDP0000211611, MDP0000211630, MDP0000211634, MDP0000211660, MDP0000211661, MDP0000211670, MDP0000211698, MDP0000211728,
MDP0000211730, MDP0000211736, MDP0000211739, MDP0000211789, MDP0000211810, MDP0000211904, MDP0000211938, MDP0000211988, MDP0000212002, MDP0000212007, MDP0000212032, MDP0000212140, MDP0000212156, MDP0000212159, MDP0000212160, MDP0000212188, MDP0000212226, MDP0000212255, MDP0000212310, MDP0000212312, MDP0000212339, MDP0000212398, MDP0000212411, MDP0000212412, MDP0000212424,
MDP0000212453, MDP0000212585, MDP0000212622, MDP0000212626, MDP0000212628, MDP0000212634, MDP0000212682, MDP0000212684, MDP0000212736, MDP0000212784, MDP0000212803, MDP0000212849, MDP0000212857, MDP0000212901, MDP0000212924, MDP0000212948, MDP0000212975, MDP0000213002, MDP0000213102, MDP0000213112, MDP0000213126, MDP0000213147, MDP0000213154, MDP0000213169, MDP0000213191,
MDP0000213280, MDP0000213300, MDP0000213404, MDP0000213448, MDP0000213471, MDP0000213481, MDP0000213482, MDP0000213531, MDP0000213574, MDP0000213633, MDP0000213686, MDP0000213697, MDP0000213757, MDP0000213799, MDP0000213893, MDP0000213908, MDP0000213916, MDP0000213946, MDP0000213948, MDP0000213950, MDP0000213969, MDP0000213984, MDP0000214066, MDP0000214200, MDP0000214235,
MDP0000214236, MDP0000214320, MDP0000214336, MDP0000214365, MDP0000214384, MDP0000214488, MDP0000214489, MDP0000214560, MDP0000214629, MDP0000214678, MDP0000214692, MDP0000214729, MDP0000214746, MDP0000214747, MDP0000214748, MDP0000214818, MDP0000214843, MDP0000214851, MDP0000214891, MDP0000214924, MDP0000214925, MDP0000214954, MDP0000214968, MDP0000215023, MDP0000215116,
MDP0000215158, MDP0000215191, MDP0000215219, MDP0000215224, MDP0000215237, MDP0000215259, MDP0000215276, MDP0000215279, MDP0000215332, MDP0000215366, MDP0000215371, MDP0000215420, MDP0000215444, MDP0000215498, MDP0000215506, MDP0000215578, MDP0000215583, MDP0000215587, MDP0000215609, MDP0000215635, MDP0000215643, MDP0000215663, MDP0000215675, MDP0000215770, MDP0000215780,
MDP0000215788, MDP0000215811, MDP0000215831, MDP0000215835, MDP0000215846, MDP0000215866, MDP0000215920, MDP0000216054, MDP0000216076, MDP0000216116, MDP0000216120, MDP0000216187, MDP0000216208, MDP0000216231, MDP0000216267, MDP0000216269, MDP0000216271, MDP0000216281, MDP0000216381, MDP0000216404, MDP0000216481, MDP0000216513, MDP0000216518, MDP0000216553, MDP0000216583,
MDP0000216586, MDP0000216599, MDP0000216602, MDP0000216605, MDP0000216608, MDP0000216682, MDP0000216726, MDP0000216734, MDP0000216766, MDP0000216771, MDP0000216809, MDP0000216815, MDP0000216825, MDP0000216826, MDP0000216857, MDP0000216946, MDP0000217046, MDP0000217096, MDP0000217138, MDP0000217168, MDP0000217184, MDP0000217310, MDP0000217355, MDP0000217397, MDP0000217401,
MDP0000217406, MDP0000217467, MDP0000217485, MDP0000217510, MDP0000217516, MDP0000217551, MDP0000217561, MDP0000217621, MDP0000217678, MDP0000217687, MDP0000217739, MDP0000217799, MDP0000217835, MDP0000217860, MDP0000217945, MDP0000217973, MDP0000218031, MDP0000218073, MDP0000218097, MDP0000218122, MDP0000218141, MDP0000218175, MDP0000218232, MDP0000218260, MDP0000218268,
MDP0000218271, MDP0000218282, MDP0000218297, MDP0000218305, MDP0000218313, MDP0000218360, MDP0000218361, MDP0000218362, MDP0000218466, MDP0000218469, MDP0000218504, MDP0000218522, MDP0000218549, MDP0000218595, MDP0000218627, MDP0000218729, MDP0000218802, MDP0000218903, MDP0000218911, MDP0000218945, MDP0000218979, MDP0000218986, MDP0000218989, MDP0000219014, MDP0000219021,
MDP0000219031, MDP0000219041, MDP0000219089, MDP0000219093, MDP0000219102, MDP0000219110, MDP0000219146, MDP0000219148, MDP0000219180, MDP0000219236, MDP0000219282, MDP0000219283, MDP0000219303, MDP0000219359, MDP0000219364, MDP0000219451, MDP0000219474, MDP0000219488, MDP0000219539, MDP0000219565, MDP0000219584, MDP0000219689, MDP0000219690, MDP0000219695, MDP0000219767,
MDP0000219802, MDP0000219841, MDP0000219859, MDP0000219909, MDP0000219910, MDP0000219984, MDP0000220038, MDP0000220074, MDP0000220086, MDP0000220095, MDP0000220099, MDP0000220129, MDP0000220167, MDP0000220179, MDP0000220301, MDP0000220392, MDP0000220414, MDP0000220441, MDP0000220454, MDP0000220511, MDP0000220512, MDP0000220519, MDP0000220523, MDP0000220526, MDP0000220549,
MDP0000220559, MDP0000220589, MDP0000220590, MDP0000220599, MDP0000220633, MDP0000220640, MDP0000220684, MDP0000220731, MDP0000220906, MDP0000220942, MDP0000220989, MDP0000221008, MDP0000221047, MDP0000221093, MDP0000221114, MDP0000221150, MDP0000221154, MDP0000221160, MDP0000221177, MDP0000221184, MDP0000221211, MDP0000221358, MDP0000221383, MDP0000221498, MDP0000221510,
MDP0000221511, MDP0000221523, MDP0000221561, MDP0000221589, MDP0000221593, MDP0000221602, MDP0000221653, MDP0000221699, MDP0000221702, MDP0000221724, MDP0000221751, MDP0000221809, MDP0000221850, MDP0000221859, MDP0000221922, MDP0000221924, MDP0000221957, MDP0000222006, MDP0000222013, MDP0000222039, MDP0000222098, MDP0000222113, MDP0000222130, MDP0000222134, MDP0000222136,
MDP0000222195, MDP0000222238, MDP0000222251, MDP0000222291, MDP0000222305, MDP0000222318, MDP0000222389, MDP0000222401, MDP0000222404, MDP0000222413, MDP0000222437, MDP0000222448, MDP0000222463, MDP0000222486, MDP0000222503, MDP0000222512, MDP0000222539, MDP0000222590, MDP0000222612, MDP0000222639, MDP0000222668, MDP0000222669, MDP0000222708, MDP0000222733, MDP0000222804,
MDP0000222883, MDP0000222924, MDP0000222925, MDP0000222938, MDP0000222941, MDP0000222975, MDP0000222997, MDP0000223024, MDP0000223032, MDP0000223038, MDP0000223122, MDP0000223197, MDP0000223201, MDP0000223251, MDP0000223341, MDP0000223366, MDP0000223383, MDP0000223423, MDP0000223430, MDP0000223538, MDP0000223546, MDP0000223661, MDP0000223670, MDP0000223672, MDP0000223679
